Pathway: Styrene degradation - Planktomarina temperata
KEGG pathway ptp00643
Organism: Planktomarina temperata (Prokaryotes > Bacteria > Alphaproteobacteria > Planktomarina)
The steps and any description are KEGG's general ones. This genome's genes are matched to them by orthology.
Class: Metabolism > Xenobiotics biodegradation and metabolism

[Reactions]
- Acrylonitrile => Acrylamide. Acrylamide <=> Acrylonitrile + H2O (R05379, EC 4.2.1.84). Catalysed by nitrile hydratase subunit alpha: nthA (RCA23_c18250); nitrile hydratase subunit beta: RCA23_c18230, RCA23_c18240.
- Acrylamide => Acrylic acid. Acrylic acid + Ammonia <=> Acrylamide + H2O (R05551, EC 3.5.1.4). Catalysed by amidase: RCA23_c06870, RCA23_c07430, RCA23_c30040.
- Phenylacetaldehyde => Phenylacetic acid. Phenylacetaldehyde + NAD+ + H2O <=> Phenylacetic acid + NADH + H+ (R02536, EC 1.2.1.39). Catalysed by phenylacetaldehyde dehydrogenase: RCA23_c18600.
- Phenylacetonitrile => 2-Phenylacetamide. Phenylacetonitrile + H2O <=> 2-Phenylacetamide (R07854, EC 4.2.1.84). Catalysed by nitrile hydratase subunit alpha: nthA; nitrile hydratase subunit beta: RCA23_c18230, RCA23_c18240.
- 2-Phenylacetamide => Phenylacetic acid. 2-Phenylacetamide + H2O <=> Phenylacetic acid + Ammonia (R02540, EC 3.5.1.4). Catalysed by amidase: RCA23_c06870, RCA23_c07430, RCA23_c30040.
